# Chromatin organisation > post-translational histone modification > histone lysine methylation > class-I histone methyltransferase activities > PRC2 histone methylation complex > VRN/FIS/EMF core subcomplexes > catalytic component CLF/SWN/MEA

Organism: Physcomitrium patens
Source: MapMan bin assignment (PLAZA 5.0)

Genes assigned to this bin (1):
- LOC112274954 (histone-lysine N-methyltransferase CLF)

Identifier: 12.3.3.2.1.1.4
Parent bin: Chromatin organisation > post-translational histone modification > histone lysine methylation > class-I histone methyltransferase activities > PRC2 histone methylation complex > VRN/FIS/EMF core subcomplexes
